One subsystem of Path2Models BMID000000141600, a genome-scale metabolic model of Pyrobaculum aerophilum (strain ATCC 51768 / IM2 / DSM 7523 / JCM 9630 / NBRC 100827): 18 reactions and 15 genes.
The model assigns no subsystems; reactions are grouped by the KEGG pathway of their KEGG reaction, so a group may be only a fragment of its pathway. Arrows are two-way because the pipeline did not curate directions.

reaction | equation | compartment | EC | gene rule | PMID
D-fructose-1,6-bisphosphate D-glyceraldehyde-3-phosphate-lyase (glycerone-phosphate-forming) | D-fructofuranose 1,6-bisphosphate(4-) <=> D-glyceraldehyde 3-phosphate + glycerone phosphate | intracellular | 4.1.2.13 | fbp | -
2-deoxy-D-ribose-5-phosphate acetaldehyde-lyase (D-glyceraldehyde-3-phosphate-forming) | D-glyceraldehyde 3-phosphate + acetaldehyde <=> 2-deoxy-D-ribofuranose 5-phosphate(2-) | intracellular | 4.1.2.4 | PAE_RS04010 | -
R02750 | H(+) + 2-deoxy-D-ribofuranose 5-phosphate(2-) + ADP <=> ATP + Deoxyribose | intracellular | 2.7.1.15 | PAE_RS02685 | -
Sedoheptulose-7-phosphate:D-glyceraldehyde-3-phosphate glycolaldehyde transferase | sedoheptulose 7-phosphate(2-) + D-glyceraldehyde 3-phosphate <=> D-xylulose 5-phosphate(2-) + D-ribose 5-phosphate | intracellular | 2.2.1.1 | PAE_RS06300 or PAE_RS06305 | -
ATP:D-ribose-5-phosphate diphosphotransferase | H(+) + AMP + 5-phosphoribosyl diphosphate <=> ATP + D-ribose 5-phosphate | intracellular | 2.7.6.1 | PAE_RS10045 | -
ATP:D-ribose 5-phosphotransferase | H(+) + ADP + D-ribose 5-phosphate <=> ATP + beta-D-ribose | intracellular | 2.7.1.15 | PAE_RS02685 | -
D-ribose-5-phosphate aldose-ketose-isomerase | D-ribulose 5-phosphate(2-) <=> D-ribose 5-phosphate | intracellular | 5.3.1.20, 5.3.1.6 | rpiA | -
D-Fructose 6-phosphate:D-glyceraldehyde-3-phosphate glycolaldehyde transferase | D-xylulose 5-phosphate(2-) + D-erythrose 4-phosphate(2-) <=> D-glyceraldehyde 3-phosphate + beta-D-fructofuranose 6-phosphate(2-) | intracellular | 2.2.1.1 | PAE_RS06300 or PAE_RS06305 | -
D-glyceraldehyde 3-phosphate:NADP+ oxidoreductase | H2O + NADP(+) + D-glyceraldehyde 3-phosphate <=> 2 H(+) + 3-phospho-D-glycerate + NADPH | intracellular | 1.2.1.9 | PAE_RS01850 or PAE_RS03380 or PAE_RS06725 or PAE_RS11710 | -
D-Fructose-1,6-bisphosphate 1-phosphohydrolase | H2O + D-fructofuranose 1,6-bisphosphate(4-) <=> beta-D-fructofuranose 6-phosphate(2-) + phosphate | intracellular | 3.1.3.11 | fbp | -
alpha-D-Glucose 6-phosphate ketol-isomerase | beta-D-fructofuranose 6-phosphate(2-) <=> alpha-D-glucose 6-phosphate(2-) | intracellular | 5.3.1.9 | PAE_RS05230 | -
alpha-D-Glucose 6-phosphate ketol-isomerase | alpha-D-glucose 6-phosphate(2-) <=> beta-D-glucose 6-phosphate(2-) | intracellular | 5.1.3.15, 5.3.1.9 | PAE_RS05230 | -
D-arabino-hex-3-ulose-6-phosphate isomerase | beta-D-fructofuranose 6-phosphate(2-) <=> D-arabino-hex-3-ulose 6-phosphate(2-) | intracellular | 5.3.1.27 | hxlB | -
D-arabino-hex-3-ulose-6-phosphate formaldehyde-lyase (D-ribulose-5-phosphate-forming) | D-ribulose 5-phosphate(2-) + formaldehyde <=> D-arabino-hex-3-ulose 6-phosphate(2-) | intracellular | 4.1.2.-, 4.1.2.43 | PAE_RS05490 | -
ATP:D-fructose-6-phosphate 1-phosphotransferase | H(+) + D-fructofuranose 1,6-bisphosphate(4-) + ADP <=> ATP + beta-D-fructofuranose 6-phosphate(2-) | intracellular | 2.7.1.11 | fbp | -
ADP:D-fructose-6-phosphate 1-phosphotransferase | H(+) + AMP + D-fructofuranose 1,6-bisphosphate(4-) <=> ADP + beta-D-fructofuranose 6-phosphate(2-) | intracellular | 2.7.1.146 | fbp | -
ATP:(R)-glycerate 2-phosphotransferase | H(+) + 2-phospho-D-glycerate + ADP <=> D-glycerate + ATP | intracellular | 2.7.1.165, 2.7.1.31 | PAE_RS04275 | -
glyceraldehyde ferredoxin oxidoreductase | H(+) + reduced ferredoxin + D-glycerate <=> oxidized ferredoxin + H2O + D-glyceraldehyde | intracellular | 1.2.7.5 | PAE_RS01850 or PAE_RS06725 or PAE_RS11710 | -

Subsystem: Pentose phosphate pathway